Organism: Methanomassiliicoccaceae archaeon DOK, genome GCA_009911715.1 (Thermoplasmatota); 6 of 12 orthologous groups of one pathway present.

- RibD2, 5-amino-6-(5-phosphoribosylamino)uracil reductase (COG1985; EC 1.1.1.193): JS82_01285 (QHK16840.1, 210 aa)
- RibB, 3,4-dihydroxy-2-butanone 4-phosphate synthase (COG0108; EC 4.1.99.12): JS82_04120 (QHK17333.1, 237 aa)
- RibE, 6,7-dimethyl-8-ribityllumazine synthase (COG0054; EC 2.5.1.78): JS82_04135 (QHK17336.1, 137 aa)
- RibCA, Archaeal riboflavin synthase (COG1731; EC 2.5.1.9): JS82_04130 (QHK17335.1, 157 aa)
- RifK, Archaeal riboflavin kinase (COG1339; EC 2.7.1.161): JS82_00780 (QHK16753.1, 218 aa)
- RibL, FAD synthase (COG0615; EC 2.7.7.2): JS82_04125 (QHK17334.1, 142 aa)
Not found in this genome: ribA (COG0807), gch3 (COG2429), ArfB (COG1402), RibD1 (COG0117), RibC (COG0307), RibF1 (COG0196)

Pathway or system: Riboflavin/FAD biosynthesis.
